Sesquiterpenoid and triterpenoid biosynthesis - Komagataeibacter europaeus
KEGG pathway keu00909
Organism: Komagataeibacter europaeus (Prokaryotes > Bacteria > Alphaproteobacteria > Komagataeibacter)
Projected from a reference pathway through KEGG orthologs, so not all of it need apply to this organism.
Only part of this genome's gene assignments is listed here.
Class: Metabolism > Metabolism of terpenoids and polyketides

[Reactions]
* Squalene <=> Diploptene (R07322, EC 5.4.99.17). Catalysed by squalene-hopene/tetraprenyl-beta-curcumene cyclase: S101446_01652, S101446_02249.
* Squalene => Diplopterol. Squalene + H2O <=> Diplopterol (R07323, EC 4.2.1.129). Catalysed by squalene-hopene/tetraprenyl-beta-curcumene cyclase: S101446_01652, S101446_02249.
